# Taurine and hypotaurine metabolism - Ciconia boyciana (Oriental stork)
KEGG pathway cboy00430
Organism: Ciconia boyciana (Oriental stork) (Eukaryotes > Animals > Birds > other Neoaves)
The steps and any description are KEGG's general ones. This genome's genes are matched to them by orthology.
Only part of this genome's gene assignments is listed here.
Class: Metabolism > Metabolism of other amino acids

Reactions:
- L-Cysteine => 3-Sulfino-L-alanine. L-Cysteine + Oxygen <=> 3-Sulfino-L-alanine (R00893, EC 1.13.11.20). Catalysed by cysteine dioxygenase: CDO1 (140650555).
- L-Cysteate => Taurine. L-Cysteate <=> Taurine + CO2 (R01682, EC 4.1.1.15, 4.1.1.29). Catalysed by glutamate decarboxylase: GAD2 (140647160), GAD1 (140657407); sulfinoalanine decarboxylase / aspartate 1-decarboxylase: GADL1 (140647084).
- Taurine => 5-L-Glutamyl-taurine. (5-L-Glutamyl)-peptide + Taurine <=> Peptide + 5-L-Glutamyl-taurine (R01687, EC 2.3.2.2). Catalysed by gamma-glutamyltranspeptidase / glutathione hydrolase: GGT7 (140659535); gamma-glutamyltranspeptidase / glutathione hydrolase / leukotriene-C4 hydrolase: GGT1 (140659908), GGT5 (140660056).
- Taurine => Taurocholate. Choloyl-CoA + Taurine <=> CoA + Taurocholate (R03720, EC 2.3.1.65). Catalysed by bile acid-CoA:amino acid N-acyltransferase: 140653057.
- 3-Sulfino-L-alanine => Hypotaurine. 3-Sulfino-L-alanine <=> Hypotaurine + CO2 (R02466, EC 4.1.1.15, 4.1.1.29). Catalysed by glutamate decarboxylase: GAD2, GAD1; sulfinoalanine decarboxylase / aspartate 1-decarboxylase: GADL1.
- Hypotaurine => Taurine. Hypotaurine + NADPH + H+ + Oxygen <=> Taurine + NADP+ + H2O (R12959, EC 1.8.1.-). Catalysed by dimethylaniline monooxygenase (N-oxide forming) / hypotaurine monooxygenase: FMO4 (140654528).
- Cysteamine => Hypotaurine. Cysteamine + Oxygen <=> Hypotaurine (R02467, EC 1.13.11.19). Catalysed by cysteamine dioxygenase: ADO (140655121).
